5-phospho-alpha-D-ribose 1-diphosphate biosynthesis in Haloferax marisrubri

Class: Metabolic intermediate biosynthesis. Proteins placed by automatic annotation (unreviewed entries).

Sub-pathway: 5-phospho-alpha-D-ribose 1-diphosphate from D-ribose 5-phosphate (route I)
Step 1 of 1: ribose-phosphate diphosphokinase (EC 2.7.6.1). Genes: prs (AUR65_002885, A0A2P4NUQ0)
  D-ribose 5-phosphate + ATP = 5-phospho-alpha-D-ribose 1-diphosphate + AMP + H(+) [RHEA:15609]
